AGORA2 Bifidobacterium breve ACS 071 V Sch8b: genome-scale metabolic model of Bifidobacterium breve ACS 071 V Sch8b (version 2.01)
AGORA2 reconstructs the metabolism of human-associated microbes: drafts from KBase/ModelSEED refined with the DEMETER pipeline (Heinken et al. 2023, PMID 36658342).

The model has 1362 reactions, 1327 metabolites and 898 genes. Metabolites by compartment: cytosol 1171, extracellular space 156.

Subsystems (reactions, genes):
- Exchange/demand reaction: 172, 116
- Transport, extracellular: 158, 87
- Glycerophospholipid metabolism: 136, 31
- Fatty acid synthesis: 63, 5
- Cell wall biosynthesis: 51, 24
- Nucleotide interconversion: 51, 40
- Glycolysis/gluconeogenesis: 28, 39
- Starch and sucrose metabolism: 28, 25
- Xenobiotics metabolism: 25, 21
- Valine, leucine, and isoleucine metabolism: 23, 19
- Folate metabolism: 23, 22
- Ubiquinone and other terpenoid-quinone biosynthesis: 21, 3
- Arginine and proline metabolism: 20, 28
- Methionine and cysteine metabolism: 20, 24
- Aminosugar metabolism: 19, 30
- Pentose phosphate pathway: 19, 33
- Peptide metabolism: 18, 2
- Flavonoid, isoflavonoid, and polyphenol metabolism: 18, 20
- NAD metabolism: 18, 22
- Citric acid cycle: 17, 9
- Pyruvate metabolism: 17, 27
- Fructose and mannose metabolism: 17, 25
- Glycine, serine, alanine, and threonine metabolism: 16, 20
- Terpenoid backbone biosynthesis: 16, 14
- Vitamin B12 metabolism: 15, 0
- Thiamine metabolism: 14, 21
- Histidine metabolism: 14, 17
- Pentose and glucuronate interconversions: 13, 18
- Tryptophan metabolism: 13, 15
- Pyrimidine catabolism: 13, 12
- Galactose metabolism: 12, 24
- Purine synthesis: 12, 13
- Miscellaneous: 12, 16
- Phenylalanine metabolism: 12, 20
- Plant polysaccharide degradation: 11, 12
- Pyrimidine synthesis: 10, 15
- CoA synthesis: 9, 9
- Propanoate metabolism: 9, 20
- Lysine metabolism: 9, 13
- Vitamin B6 metabolism: 9, 12
- Urea cycle: 9, 10
- Alanine and aspartate metabolism: 9, 13
- Beta-alanine metabolism: 8, 14
- Tyrosine metabolism: 8, 22
- Glutamate metabolism: 8, 12
- Bile acid metabolism: 8, 2
- Purine catabolism: 7, 11
- Heme synthesis: 7, 1
- N-glycan degradation: 6, 21
- Reactions with no subsystem: 6, 9
- Inositol phosphate metabolism: 6, 3
- Glyoxylate and dicarboxylate metabolism: 5, 9
- Sulfur metabolism: 5, 13
- Sphingolipid metabolism: 5, 18
- Glutathione metabolism: 5, 5
- Vitamin B2 metabolism: 5, 5
- Fatty acid oxidation: 4, 3
- Nucleotide salvage pathway: 4, 5
- Vitamin A metabolism: 4, 6
- Methane metabolism: 3, 2
- Drug metabolism: 3, 2
- Ascorbate and aldarate metabolism: 3, 4
- Cholesterol metabolism: 3, 1
- Lipopolysaccharide biosynthesis: 3, 6
- Unassigned: 3, 4
- Butanoate metabolism: 2, 3
- Zeatin biosynthesis: 2, 2
- Atrazine degradation: 2, 6
- Cyanoamino acid metabolism: 2, 4
- O-glycan degradation: 2, 8
- Squalene and cholesterol synthesis: 2, 3
- Nucleotide sugar metabolism: 2, 4
- tRNA Charging: 2, 1
- Bile acid synthesis: 2, 6
- Selenoamino acid metabolism: 2, 3
- Histone phosphorylation: 2, 4
- Limonene and pinene degradation: 2, 2
- Others: 2, 4
- Aminobenzoate degradation: 1, 2
- Steroid metabolism: 1, 1
- Stilbene, coumarine and lignin synthesis: 1, 2
- Biotin metabolism: 1, 2
- C5-branched dibasic acid metabolism: 1, 1
- Toluene degradation: 1, 1
- Diphthamide synthesis: 1, 1
- Heparan sulfate degradation: 1, 5
- Geraniol degradation: 1, 2
- Tetrahydrobiopterin metabolism: 1, 1
- Glycosphingolipid metabolism: 1, 11
- Ubiquinone synthesis: 1, 1
- Primary amine metabolism: 1, 2
- Oxidative phosphorylation: 1, 2
- Lipoate metabolism: 1, 1
- Isoquinoline alkaloid biosynthesis: 1, 1
- Taurine and hypotaurine metabolism: 1, 2
- ROS detoxification: 1, 2